Organism: Pseudidiomarina atlantica. Proteins placed by automatic annotation (unreviewed entries).

Sub-pathway: acetoacetate and fumarate from L-phenylalanine
Step 1 of 6: phenylalanine 4-monooxygenase (EC 1.14.16.1). Genes: phhA (IDAT_00680, A0A094IPP6)
  (6R)-L-erythro-5,6,7,8-tetrahydrobiopterin + L-phenylalanine + O2 = (4aS,6R)-4a-hydroxy-L-erythro-5,6,7,8-tetrahydrobiopterin + L-tyrosine [RHEA:20273]

Pathway: L-phenylalanine degradation (amino-acid degradation) in Pseudidiomarina atlantica.
